# Porphyrin metabolism - Polaribacter reichenbachii
KEGG pathway prn00860
Organism: Polaribacter reichenbachii (Prokaryotes > Bacteria > Bacteroidota > Polaribacter)
Projected from a reference pathway through KEGG orthologs, so not all of it need apply to this organism.
Only part of this genome's gene assignments is listed here.
Class: Metabolism > Metabolism of cofactors and vitamins

Porphyrins are a group of chemical compounds with the backbone ring structure consisting of four linked pyrrole units. Metal complexes of porphyrins, as well as those of corrinoids with the one-carbon shorter ring structure, play important biological roles. They include iron-containing heme, magnesium-containing chlorophyll, nickel-containing coenzyme F430 and cobalt-containing cobamide (such as vitamin B12 coenzyme) as shown in this map.

Heme biosynthesis, plants and bacteria, glutamate => heme (module M00121, complete in this genome):
1) L-Glutamate => L-Glutamyl-tRNA(Glu). tRNA(Glu) + L-Glutamate + ATP <=> L-Glutamyl-tRNA(Glu) + Diphosphate + AMP (R05578, EC 6.1.1.17). Catalysed by glutamyl-tRNA synthetase: BW723_05015.
2) L-Glutamyl-tRNA(Glu) => (S)-4-Amino-5-oxopentanoate. L-Glutamyl-tRNA(Glu) + NADPH + H+ <=> (S)-4-Amino-5-oxopentanoate + tRNA(Glu) + NADP+ (R04109, EC 1.2.1.70). Catalysed by glutamyl-tRNA reductase: BW723_10525.
3) (S)-4-Amino-5-oxopentanoate => 5-Aminolevulinate. 5-Aminolevulinate <=> (S)-4-Amino-5-oxopentanoate (R02272, EC 5.4.3.8). Catalysed by glutamate-1-semialdehyde 2,1-aminomutase: BW723_10545.
4) 5-Aminolevulinate => Porphobilinogen. 2 5-Aminolevulinate <=> Porphobilinogen + 2 H2O (R00036, EC 4.2.1.24). Catalysed by porphobilinogen synthase: BW723_10535.
5) Porphobilinogen => Hydroxymethylbilane. 4 Porphobilinogen + H2O <=> Hydroxymethylbilane + 4 Ammonia (R00084, EC 2.5.1.61). Catalysed by hydroxymethylbilane synthase: BW723_10530.
6) Hydroxymethylbilane => Uroporphyrinogen III. Hydroxymethylbilane <=> Uroporphyrinogen III + H2O (R03165, EC 4.2.1.75). Catalysed by uroporphyrinogen-III synthase: BW723_04675.
7) Uroporphyrinogen III => Coproporphyrinogen III. Uroporphyrinogen III <=> Coproporphyrinogen III + 4 CO2 (R03197, EC 4.1.1.37). Catalysed by uroporphyrinogen decarboxylase: BW723_10555.
8) Coproporphyrinogen III => Protoporphyrinogen IX. Coproporphyrinogen III + Oxygen <=> Protoporphyrinogen IX + 2 CO2 + 2 H2O (R03220, EC 1.3.3.3). Catalysed by coproporphyrinogen III oxidase: BW723_10570. Alternatively: Coproporphyrinogen III + 2 S-Adenosyl-L-methionine <=> Protoporphyrinogen IX + 2 CO2 + 2 L-Methionine + 2 5'-Deoxyadenosine (R06895, EC 1.3.98.3). Catalysed by oxygen-independent coproporphyrinogen III oxidase: BW723_14915.
9) Protoporphyrinogen IX => Protoporphyrin. Reaction R03222 or R09489 or R12605.
10) Protoporphyrin => Heme. Protoporphyrin + Fe2+ <=> Heme + 2 H+ (R00310, EC 4.98.1.1). Catalysed by protoporphyrin/coproporphyrin ferrochelatase: BW723_10510.

Siroheme biosynthesis, glutamyl-tRNA => siroheme (module M00846, partly present):
1) L-Glutamyl-tRNA(Glu) => (S)-4-Amino-5-oxopentanoate. Reaction R04109 (BW723_10525), as in step 2 of module M00121.
2) (S)-4-Amino-5-oxopentanoate => 5-Aminolevulinate. Reaction R02272 (BW723_10545), as in step 3 of module M00121.
3) 5-Aminolevulinate => Porphobilinogen. Reaction R00036 (BW723_10535), as in step 4 of module M00121.
4) Porphobilinogen => Hydroxymethylbilane. Reaction R00084 (BW723_10530), as in step 5 of module M00121.
5) Hydroxymethylbilane => Uroporphyrinogen III. Reaction R03165 (BW723_04675), as in step 6 of module M00121.
6) Uroporphyrinogen III => Precorrin 2. 2 S-Adenosyl-L-methionine + Uroporphyrinogen III <=> 2 S-Adenosyl-L-homocysteine + Precorrin 2 (R03194, EC 2.1.1.107). Catalysed by uroporphyrin-III C-methyltransferase: BW723_08795.
7) Precorrin 2 => Sirohydrochlorin. Precorrin 2 + NAD+ <=> Sirohydrochlorin + NADH + H+ (R03947, EC 1.3.1.76). Catalysed by precorrin-2 dehydrogenase: BW723_08800.
8) Sirohydrochlorin => Siroheme. Reaction R02864.

Further reactions:
* Cob(II)yrinate a,c diamide => Adenosyl cobyrinate a,c diamide. 2 ATP + 2 Cob(II)yrinate a,c diamide + [Reduced NADPH---hemoprotein reductase] <=> 2 Triphosphate + 2 Adenosyl cobyrinate a,c diamide + [Oxidized NADPH---hemoprotein reductase] (R12184, EC 2.5.1.17). Catalysed by cob(I)alamin adenosyltransferase: BW723_11525.
* Coproporphyrin III => Fe-coproporphyrin III. Fe-coproporphyrin III + 2 H+ <=> Coproporphyrin III + Fe2+ (R11329, EC 4.99.1.9). Catalysed by protoporphyrin/coproporphyrin ferrochelatase: BW723_10510.
* Cob(I)yrinate a,c diamide => Adenosyl cobyrinate a,c diamide. Cob(I)yrinate a,c diamide + ATP <=> Adenosyl cobyrinate a,c diamide + Triphosphate (R05220, EC 2.5.1.17). Catalysed by cob(I)alamin adenosyltransferase: BW723_11525.
* Uroporphyrinogen I => Coproporphyrinogen I. Uroporphyrinogen I <=> Coproporphyrinogen I + 4 CO2 (R04972, EC 4.1.1.37). Catalysed by uroporphyrinogen decarboxylase: BW723_10555.
* Protoporphyrin => Magnesium protoporphyrin. ATP + Protoporphyrin + Magnesium cation + H2O <=> ADP + Orthophosphate + Magnesium protoporphyrin + 2 H+ (R03877, EC 6.6.1.1). Catalysed by magnesium chelatase subunit I: BW723_00035.
* Heme => Heme O. Heme + H2O + trans,trans-Farnesyl diphosphate <=> Heme O + Diphosphate (R07411, EC 2.5.1.141). Catalysed by heme o synthase: BW723_09010.
* Heme O => Heme A. Heme O + H2O + 2 Acceptor <=> Heme A + 2 Reduced acceptor (R07412, EC 1.17.99.9). Catalysed by heme a synthase: BW723_09125.
* Cob(I)alamin => Cobamide coenzyme. ATP + Cob(I)alamin <=> Triphosphate + Cobamide coenzyme (R01492, EC 2.5.1.17). Catalysed by cob(I)alamin adenosyltransferase: BW723_11525.
* Cobinamide => Adenosyl cobinamide. ATP + Cobinamide <=> Triphosphate + Adenosyl cobinamide (R07268, EC 2.5.1.17). Catalysed by cob(I)alamin adenosyltransferase: BW723_11525.

Modules complete in this genome:
* Heme biosynthesis, plants and bacteria, glutamate => heme (M00121)
